Organism: Trochodendron aralioides
Source: MapMan bin assignment (PLAZA 5.0)

Genes assigned to this bin (1):
- TAR381G0004

MapMan bin: Redox homeostasis > thiol-based redox regulation > thioredoxin activities > Y-type thioredoxin
Identifier: 10.4.3.6
Parent bin: Redox homeostasis > thiol-based redox regulation > thioredoxin activities
